MapMan bin: Amino acid metabolism > degradation > aromatic amino acid > tyrosine > fumarylacetoacetate hydrolase (FAH)
Species: Gossypium hirsutum
Database: MapMan bin assignment (PLAZA 5.0)
Identifier: 4.2.8.4.4
Parent bin: Amino acid metabolism > degradation > aromatic amino acid > tyrosine

Genes assigned to this bin (4):
Gohir.A05G174500, Gohir.D05G177500, Gohir.A06G205600, Gohir.D06G215900
